# RNA processing > mRNA silencing > miRNA/siRNA methyltransferase (HEN1)

Organism: Capsicum annuum
Source: MapMan bin assignment (PLAZA 5.0)

Genes assigned to this bin (2):
- CAN.G79.16
- CAN.G79.20

Identifier: 16.9.3
Parent bin: RNA processing > mRNA silencing
